Nitrogen metabolism - Chryseobacterium manosquense
KEGG pathway cmaq00910
Organism: Chryseobacterium manosquense (Prokaryotes > Bacteria > Bacteroidota > Chryseobacterium)
Derived from the reference map by orthology, which does not show that the pathway is active here.
Only part of this genome's gene assignments is listed here.
Class: Metabolism > Energy metabolism

Denitrification, nitrate => nitrogen (module M00529, partly present)
(1) Nitrate <=> Nitrite. Reaction R00798.
(2) Nitrite => Nitric oxide. Nitric oxide + H2O + Ferricytochrome c <=> Nitrite + Ferrocytochrome c + H+ (R00783, EC 1.7.2.1). Catalysed by nitrite reductase (NO-forming): nirK (H0S70_13730). Alternatively: Nitric oxide + H2O + Oxidized azurin <=> Nitrite + Reduced azurin + H+ (R00785, EC 1.7.2.1). Catalysed by nitrite reductase (NO-forming): nirK.
(3) Nitric oxide => Nitrous oxide. Reaction R00294.
(4) Nitrous oxide => Nitrogen. Nitrogen + 2 Ferricytochrome c + H2O <=> Nitrous oxide + 2 Ferrocytochrome c + 2 H+ (R02804, EC 1.7.2.4). Catalysed by nitrous-oxide reductase: nosZ (H0S70_08045).

Further reactions
- Ammonia => L-Glutamine. ATP + L-Glutamate + Ammonia <=> ADP + Orthophosphate + L-Glutamine (R00253, EC 6.3.1.2). Catalysed by glutamine synthetase: H0S70_10960.
- L-Glutamate <=> Ammonia. L-Glutamate + NADP+ + H2O <=> 2-Oxoglutarate + Ammonia + NADPH + H+ (R00248, EC 1.4.1.4). Catalysed by glutamate dehydrogenase (NADP+): gdhA (H0S70_11065).
